Organism: Mus musculus
Source: Rat Genome Database disease ontology annotations
Evidence codes: ISO sequence orthology

Genes annotated directly (1):
- Inf2 (inverted formin, FH2 and WH2 domain containing): ISO from OMIM; ISO from ClinVar PMID:16199547

Disease: Charcot-Marie-Tooth disease dominant intermediate E
A Charcot-Marie-Tooth disease intermediate type that has material basis in heterozygous mutation in the INF2 gene on chromosome 14q32.
Identifier: DOID:0110205
Synonyms: autosomal dominant intermediate Charcot-Marie-Tooth disease type E; Charcot-Marie-Tooth disease-nephropathy syndrome; CHARCOT-MARIE-TOOTH NEUROPATHY WITH FOCAL SEGMENTAL GLOMERULONEPHRITIS; CMTDIE
Parent terms: is a Charcot-Marie-Tooth disease intermediate type; is a autosomal dominant disease
